Pyridoxal 5'-phosphate salvage in Pontibacter burrus

Class: Cofactor metabolism. Proteins placed by automatic annotation (unreviewed entries).

Sub-pathway: pyridoxal 5'-phosphate from pyridoxine 5'-phosphate
Step 1 of 1: pyridoxal 5'-phosphate synthase (EC 1.4.3.5). Genes: pdxH (GXP69_13875, A0A6B3LZF3)
  pyridoxine 5'-phosphate + O2 = pyridoxal 5'-phosphate + H2O2 [RHEA:15149]
  pyridoxamine 5'-phosphate + O2 + H2O = pyridoxal 5'-phosphate + H2O2 + NH4(+) [RHEA:15817]
